Malonyl-CoA biosynthesis in Bombyx mandarina

Class: Lipid metabolism. Proteins placed by automatic annotation (unreviewed entries).

Sub-pathway: malonyl-CoA from acetyl-CoA
Step 1 of 1: biotin carboxylase (EC 6.3.4.14); acetyl-CoA carboxylase (EC 6.4.1.2). Genes: LOC114246534 (A0A6J2JYC1)
  N(6)-biotinyl-L-lysyl-[protein] + hydrogencarbonate + ATP = N(6)-carboxybiotinyl-L-lysyl-[protein] + ADP + phosphate + H(+) [RHEA:13501]
  hydrogencarbonate + acetyl-CoA + ATP = malonyl-CoA + ADP + phosphate + H(+) [RHEA:11308]
